A KEGG organism pathway
Organism: Streptomyces huangiella (Prokaryotes > Bacteria > Actinomycetota > Streptomyces)
Genes are placed on KEGG's reference pathway by orthology. The organism may not use every step.
Only part of this genome's gene assignments is listed here.

[Reaction sequence 1 (genes listed for only part of it)]
1. D-Glyceraldehyde 3-phosphate + Pyruvate <=> 1-Deoxy-D-xylulose 5-phosphate. Reaction R05636.
2. 1-Deoxy-D-xylulose 5-phosphate => 2-C-Methyl-D-erythritol 4-phosphate. 2-C-Methyl-D-erythritol 4-phosphate + NADP+ <=> 1-Deoxy-D-xylulose 5-phosphate + NADPH + H+ (R05688, EC 1.1.1.267). Catalysed by 1-deoxy-D-xylulose-5-phosphate reductoisomerase: dxr (ABVG11_11085).
3. 2-C-Methyl-D-erythritol 4-phosphate => 4-(Cytidine 5'-diphospho)-2-C-methyl-D-erythritol. Reaction R05633.
4. 4-(Cytidine 5'-diphospho)-2-C-methyl-D-erythritol => 2-Phospho-4-(cytidine 5'-diphospho)-2-C-methyl-D-erythritol. Reaction R05634.
5. 2-Phospho-4-(cytidine 5'-diphospho)-2-C-methyl-D-erythritol => 2-C-Methyl-D-erythritol 2,4-cyclodiphosphate. Reaction R05637.
6. 2-C-Methyl-D-erythritol 2,4-cyclodiphosphate => 1-Hydroxy-2-methyl-2-butenyl 4-diphosphate. 2-C-Methyl-D-erythritol 2,4-cyclodiphosphate + 2 Reduced ferredoxin <=> 1-Hydroxy-2-methyl-2-butenyl 4-diphosphate + H2O + 2 Oxidized ferredoxin (R08689, EC 1.17.7.1). Catalysed by (E)-4-hydroxy-3-methylbut-2-enyl-diphosphate synthase: ispG (ABVG11_11075). Alternatively: 1-Hydroxy-2-methyl-2-butenyl 4-diphosphate + H2O + Oxidized flavodoxin <=> 2-C-Methyl-D-erythritol 2,4-cyclodiphosphate + Reduced flavodoxin (R10859, EC 1.17.7.3). Catalysed by (E)-4-hydroxy-3-methylbut-2-enyl-diphosphate synthase: ispG.
7. 1-Hydroxy-2-methyl-2-butenyl 4-diphosphate => Isopentenyl diphosphate. Reaction R05884.
8. Isopentenyl diphosphate <=> Dimethylallyl diphosphate (R01123, EC 5.3.3.2). Catalysed by isopentenyl-diphosphate Delta-isomerase: idi (ABVG11_08285).

[Reaction sequence 2]
1. Dimethylallyl diphosphate + Isopentenyl diphosphate => Geranyl diphosphate. Dimethylallyl diphosphate + Isopentenyl diphosphate <=> Diphosphate + Geranyl diphosphate (R01658, EC 2.5.1.1). Catalysed by geranylgeranyl diphosphate synthase, type I: ABVG11_08210.
2. Geranyl diphosphate + Isopentenyl diphosphate => trans,trans-Farnesyl diphosphate. Geranyl diphosphate + Isopentenyl diphosphate <=> Diphosphate + trans,trans-Farnesyl diphosphate (R02003, EC 2.5.1.10). Catalysed by geranylgeranyl diphosphate synthase, type I: ABVG11_08210.
3. trans,trans-Farnesyl diphosphate + Isopentenyl diphosphate => Geranylgeranyl diphosphate. trans,trans-Farnesyl diphosphate + Isopentenyl diphosphate <=> Diphosphate + Geranylgeranyl diphosphate (R02061, EC 2.5.1.29). Catalysed by geranylgeranyl diphosphate synthase, type I: ABVG11_08210.

The pathway described above: Terpenoid backbone biosynthesis - Streptomyces huangiella
KEGG pathway shug00900
Class: Metabolism > Metabolism of terpenoids and polyketides

[Modules complete in this genome]
C10-C20 isoprenoid biosynthesis, bacteria (M00364)
C10-C20 isoprenoid biosynthesis, archaea (M00365)
C5 isoprenoid biosynthesis, non-mevalonate pathway (M00096)
